Clusters of the STRING functional association network
Organism: Phaseolus vulgaris
Each line gives the genes, then the name.

V7AIJ9_PHAVU, V7AZW6_PHAVU, V7B032_PHAVU, V7B4I6_PHAVU, V7B5L0_PHAVU, V7B607_PHAVU, V7B661_PHAVU, V7BA32_PHAVU, V7BN87_PHAVU, V7C3P5_PHAVU, V7C5B3_PHAVU, V7CAF6_PHAVU, V7CCT1_PHAVU, V7CD44_PHAVU, V7CQI8_PHAVU, V7CU65_PHAVU, V7CZD2_PHAVU -> Mixed, incl. Calmodulin binding protein, C-terminal domain, and Tetraspani, plant
V7B032_PHAVU, V7B607_PHAVU, V7B661_PHAVU, V7BA32_PHAVU, V7BN87_PHAVU, V7C5B3_PHAVU, V7CAF6_PHAVU, V7CCT1_PHAVU, V7CQI8_PHAVU, V7CU65_PHAVU -> Mixed, incl. U-box domain, and Tetratricopeptide repeat protein POLLENLESS 3/SULFUR DEFICIENCY-INDUCED 1
V7B661_PHAVU, V7BA32_PHAVU, V7BN87_PHAVU, V7CAF6_PHAVU, V7CU65_PHAVU -> Tetratricopeptide repeat protein POLLENLESS 3/SULFUR DEFICIENCY-INDUCED 1, and Zinc finger protein 3-like
V7AEM3_PHAVU, V7AK84_PHAVU, V7AX91_PHAVU, V7B047_PHAVU, V7B7F2_PHAVU -> Mixed, incl. (1->3)-beta-D-glucan binding, and Class A/1 (Rhodopsin-like receptors)
V7BUX6_PHAVU, V7BX80_PHAVU, V7CGJ3_PHAVU, V7CK34_PHAVU, V7CPJ0_PHAVU -> Mixed, incl. Regulation of epidermal cell division, and Protein of unknown function DUF707
V7ATT5_PHAVU, V7BP37_PHAVU, V7BXQ9_PHAVU, V7CC24_PHAVU, V7CS43_PHAVU, V7CWA6_PHAVU, V7D211_PHAVU -> Mixed, incl. Tetraspanin, conserved site, and Mature ribosome assembly
V7AHL0_PHAVU, V7AJH5_PHAVU, V7ALU5_PHAVU, V7AQL4_PHAVU, V7B0Q7_PHAVU, V7BAN3_PHAVU, V7BM38_PHAVU, V7BP04_PHAVU, V7BYD9_PHAVU, V7C436_PHAVU, V7C4P7_PHAVU, V7CCU8_PHAVU, V7CD25_PHAVU, V7CD35_PHAVU, V7CFQ6_PHAVU, V7CHG3_PHAVU, V7CHS7_PHAVU, V7CNU1_PHAVU, V7CW09_PHAVU, V7CYV9_PHAVU, V7CZJ4_PHAVU -> Cyclophilin-like domain superfamily, and Zinc finger protein 830-like
V7AJ32_PHAVU, V7AN09_PHAVU, V7AS07_PHAVU, V7BAB8_PHAVU, V7BQ08_PHAVU, V7BQN1_PHAVU, V7BRH0_PHAVU, V7BVE5_PHAVU, V7BVJ3_PHAVU, V7BY60_PHAVU, V7BZB0_PHAVU, V7C2X8_PHAVU, V7C4Y0_PHAVU, V7C6I8_PHAVU, V7C7E5_PHAVU, V7CD89_PHAVU, V7CES2_PHAVU, V7CM97_PHAVU, V7CR10_PHAVU, V7CRQ9_PHAVU, V7CTR4_PHAVU, V7CWL4_PHAVU, V7CY06_PHAVU, V7CZ07_PHAVU, PHAVU_L009400g -> Mixed, incl. Cellulose synthase, and GEM-like protein
V7AJ32_PHAVU, V7AN09_PHAVU, V7BQ08_PHAVU, V7BQN1_PHAVU, V7BVE5_PHAVU, V7BVJ3_PHAVU, V7BY60_PHAVU, V7BZB0_PHAVU, V7C4Y0_PHAVU, V7C6I8_PHAVU, V7C7E5_PHAVU, V7CD89_PHAVU, V7CM97_PHAVU, V7CR10_PHAVU, V7CRQ9_PHAVU, V7CZ07_PHAVU -> Mixed, incl. Cellulose synthase, and GEM-like protein
V7AN09_PHAVU, V7BQ08_PHAVU, V7BQN1_PHAVU, V7C4Y0_PHAVU, V7C6I8_PHAVU, V7C7E5_PHAVU, V7CD89_PHAVU, V7CM97_PHAVU, V7CRQ9_PHAVU, V7CZ07_PHAVU -> Mixed, incl. GEM-like protein, and (1->3)-beta-D-glucan binding
V7BQ08_PHAVU, V7BQN1_PHAVU, V7C4Y0_PHAVU, V7C6I8_PHAVU, V7CRQ9_PHAVU -> Mixed, incl. CW-type Zinc Finger, and GEM-like protein
V7AHL0_PHAVU, V7AJH5_PHAVU, V7ALU5_PHAVU, V7AQL4_PHAVU, V7B0Q7_PHAVU, V7BM38_PHAVU, V7BYD9_PHAVU, V7C4P7_PHAVU, V7CD25_PHAVU, V7CD35_PHAVU, V7CHS7_PHAVU, V7CNU1_PHAVU, V7CW09_PHAVU, V7CYV9_PHAVU, V7CZJ4_PHAVU -> Cyclophilin-like domain superfamily, and Primary miRNA binding
V7AS07_PHAVU, V7BAB8_PHAVU, V7BRH0_PHAVU, V7C2X8_PHAVU, V7CES2_PHAVU, V7CTR4_PHAVU, V7CWL4_PHAVU -> Mixed, incl. Protein PSK SIMULATOR, and Microtubule-associated protein 70
V7AJH5_PHAVU, V7AQL4_PHAVU, V7B0Q7_PHAVU, V7C4P7_PHAVU, V7CD25_PHAVU, V7CHS7_PHAVU -> Cyclophilin-like domain superfamily
V7AF90_PHAVU, V7AI80_PHAVU, V7AKA6_PHAVU, V7ANJ3_PHAVU, V7APV5_PHAVU, V7AR06_PHAVU, V7AW52_PHAVU, V7AXR9_PHAVU, V7AXT9_PHAVU, V7AYM6_PHAVU, V7AYW3_PHAVU, V7AYX0_PHAVU, V7AZI3_PHAVU, V7AZN4_PHAVU, V7AZP6_PHAVU, V7B0G9_PHAVU, V7B1H8_PHAVU, V7B256_PHAVU, V7B4B9_PHAVU, V7B4N5_PHAVU, V7B5K1_PHAVU, V7B6P5_PHAVU, V7B8I5_PHAVU, V7B967_PHAVU, V7BA02_PHAVU, V7BAR7_PHAVU, V7BF37_PHAVU, V7BGJ0_PHAVU, V7BGL9_PHAVU, V7BHT6_PHAVU, V7BIT7_PHAVU, V7BQ98_PHAVU, V7BQA3_PHAVU, V7BUM4_PHAVU, V7BVE4_PHAVU, V7BVT8_PHAVU, V7BWC2_PHAVU, V7BZH8_PHAVU, V7C3L2_PHAVU, V7C534_PHAVU, V7C5M2_PHAVU, V7C836_PHAVU, V7C947_PHAVU, V7CC15_PHAVU, V7CCM0_PHAVU, V7CE50_PHAVU, V7CFT7_PHAVU, V7CG06_PHAVU, V7CH03_PHAVU, V7CK57_PHAVU, V7CLM5_PHAVU, V7CM81_PHAVU, V7CN12_PHAVU, V7CPX2_PHAVU, V7CQB6_PHAVU, V7CR98_PHAVU, V7D1L9_PHAVU, V7D385_PHAVU -> Mixed, incl. COBRA, plant, and Neprosin activation peptide
V7AF90_PHAVU, V7AI80_PHAVU, V7AKA6_PHAVU, V7ANJ3_PHAVU, V7APV5_PHAVU, V7AR06_PHAVU, V7AW52_PHAVU, V7AXR9_PHAVU, V7AXT9_PHAVU, V7AYW3_PHAVU, V7AZI3_PHAVU, V7AZN4_PHAVU, V7AZP6_PHAVU, V7B0G9_PHAVU, V7B1H8_PHAVU, V7B256_PHAVU, V7B4B9_PHAVU, V7B4N5_PHAVU, V7B5K1_PHAVU, V7B967_PHAVU, V7BA02_PHAVU, V7BAR7_PHAVU, V7BF37_PHAVU, V7BHT6_PHAVU, V7BIT7_PHAVU, V7BUM4_PHAVU, V7BVE4_PHAVU, V7BVT8_PHAVU, V7BWC2_PHAVU, V7BZH8_PHAVU, V7C3L2_PHAVU, V7C534_PHAVU, V7C5M2_PHAVU, V7C836_PHAVU, V7CC15_PHAVU, V7CCM0_PHAVU, V7CE50_PHAVU, V7CFT7_PHAVU, V7CG06_PHAVU, V7CH03_PHAVU, V7CK57_PHAVU, V7CLM5_PHAVU, V7CM81_PHAVU, V7CPX2_PHAVU, V7CQB6_PHAVU, V7CR98_PHAVU, V7D1L9_PHAVU, V7D385_PHAVU -> Mixed, incl. COBRA, plant, and Glycosyl transferase family group 2
V7AF90_PHAVU, V7AI80_PHAVU, V7AKA6_PHAVU, V7ANJ3_PHAVU, V7APV5_PHAVU, V7AR06_PHAVU, V7AW52_PHAVU, V7AXR9_PHAVU, V7AXT9_PHAVU, V7AYW3_PHAVU, V7AZN4_PHAVU, V7AZP6_PHAVU, V7B0G9_PHAVU, V7B1H8_PHAVU, V7B256_PHAVU, V7B4B9_PHAVU, V7B4N5_PHAVU, V7B5K1_PHAVU, V7BA02_PHAVU, V7BAR7_PHAVU, V7BF37_PHAVU, V7BHT6_PHAVU, V7BIT7_PHAVU, V7BVE4_PHAVU, V7BVT8_PHAVU, V7BWC2_PHAVU, V7C534_PHAVU, V7C5M2_PHAVU, V7C836_PHAVU, V7CC15_PHAVU, V7CCM0_PHAVU, V7CE50_PHAVU, V7CFT7_PHAVU, V7CG06_PHAVU, V7CK57_PHAVU, V7CLM5_PHAVU, V7CPX2_PHAVU, V7CQB6_PHAVU, V7CR98_PHAVU, V7D1L9_PHAVU, V7D385_PHAVU -> Mixed, incl. COBRA, plant, and Glycosyl transferase family group 2
V7AF90_PHAVU, V7AI80_PHAVU, V7AKA6_PHAVU, V7ANJ3_PHAVU, V7APV5_PHAVU, V7AYW3_PHAVU, V7AZN4_PHAVU, V7AZP6_PHAVU, V7B0G9_PHAVU, V7B1H8_PHAVU, V7B256_PHAVU, V7BF37_PHAVU, V7BHT6_PHAVU, V7BIT7_PHAVU, V7BVE4_PHAVU, V7C534_PHAVU, V7C836_PHAVU, V7CCM0_PHAVU, V7CK57_PHAVU, V7CQB6_PHAVU, V7D1L9_PHAVU, V7D385_PHAVU -> Mixed, incl. COBRA, plant, and Protein O-linked fucosylation
V7AI80_PHAVU, V7APV5_PHAVU, V7AZP6_PHAVU, V7B1H8_PHAVU, V7B256_PHAVU, V7BHT6_PHAVU, V7BIT7_PHAVU, V7CK57_PHAVU, V7CQB6_PHAVU, V7D1L9_PHAVU, V7D385_PHAVU -> Mixed, incl. Protein O-linked fucosylation, and COBRA, plant
V7APV5_PHAVU, V7AZP6_PHAVU, V7B256_PHAVU, V7BHT6_PHAVU, V7CK57_PHAVU, V7D385_PHAVU -> Mixed, incl. Protein O-linked fucosylation, and COBRA, plant
V7AI80_PHAVU, V7B1H8_PHAVU, V7BIT7_PHAVU, V7CQB6_PHAVU, V7D1L9_PHAVU -> Mixed, incl. Basal part of cell, and Glycosyltransferase 34
V7AF90_PHAVU, V7AKA6_PHAVU, V7ANJ3_PHAVU, V7AYW3_PHAVU, V7AZN4_PHAVU, V7B0G9_PHAVU, V7BF37_PHAVU, V7BVE4_PHAVU, V7C534_PHAVU, V7C836_PHAVU, V7CCM0_PHAVU -> Mixed, incl. COBRA, plant, and Auxin efflux carrier, plant type
V7AF90_PHAVU, V7AZN4_PHAVU, V7BVE4_PHAVU, V7C534_PHAVU, V7CCM0_PHAVU -> Mixed, incl. RING/Ubox like zinc-binding domain, and Microtubule-associated protein 70
V7AR06_PHAVU, V7AW52_PHAVU, V7AXR9_PHAVU, V7B4B9_PHAVU, V7B5K1_PHAVU, V7BA02_PHAVU, V7BAR7_PHAVU, V7BVT8_PHAVU, V7BWC2_PHAVU, V7C5M2_PHAVU, V7CC15_PHAVU, V7CE50_PHAVU, V7CFT7_PHAVU, V7CG06_PHAVU, V7CLM5_PHAVU, V7CPX2_PHAVU, V7CR98_PHAVU -> Mostly uncharacterized, incl. RING/Ubox like zinc-binding domain, and Zinc-binding RING-finger
V7AR06_PHAVU, V7AW52_PHAVU, V7B4B9_PHAVU, V7BA02_PHAVU, V7BAR7_PHAVU, V7BWC2_PHAVU, V7C5M2_PHAVU, V7CE50_PHAVU, V7CFT7_PHAVU, V7CG06_PHAVU, V7CLM5_PHAVU -> Mixed, incl. RING/Ubox like zinc-binding domain, and Protein PSK SIMULATOR
V7AR06_PHAVU, V7AW52_PHAVU, V7BAR7_PHAVU, V7C5M2_PHAVU, V7CLM5_PHAVU -> Mixed, incl. RING/Ubox like zinc-binding domain, and Protein PSK SIMULATOR
V7BA02_PHAVU, V7BWC2_PHAVU, V7CE50_PHAVU, V7CFT7_PHAVU, V7CG06_PHAVU -> Mixed, incl. RING/Ubox like zinc-binding domain, and Microtubule-associated protein 70
V7AXR9_PHAVU, V7B5K1_PHAVU, V7CC15_PHAVU, V7CPX2_PHAVU, V7CR98_PHAVU -> Mixed, incl. Zinc-binding RING-finger, and Protein of unknown function (DUF616)
V7AYM6_PHAVU, V7AYX0_PHAVU, V7B6P5_PHAVU, V7BQA3_PHAVU, V7C947_PHAVU, V7CN12_PHAVU -> Mixed, incl. Rubber elongation factor, and Protein PSK SIMULATOR
V7AJI7_PHAVU, V7B4F9_PHAVU, V7BD63_PHAVU, V7BU95_PHAVU, V7BZT0_PHAVU, V7CK20_PHAVU, V7CK46_PHAVU, V7CV33_PHAVU -> Mixed, incl. MEKHLA domain, and Protein CHUP1-like
V7AK06_PHAVU, V7AVB4_PHAVU, V7B0S7_PHAVU, V7CEW9_PHAVU, V7CGJ7_PHAVU, V7CMV2_PHAVU -> Mixed, incl. MEKHLA domain, and Negative regulation of plant-type hypersensitive response
V7AGD1_PHAVU, V7AKV8_PHAVU, V7B0Z9_PHAVU, V7CAZ0_PHAVU, V7CPY8_PHAVU -> AKT phosphorylates targets in the cytosol, and Response to pH
V7AJJ6_PHAVU, V7AKQ4_PHAVU, V7BMU7_PHAVU, V7BZY0_PHAVU, V7C1F9_PHAVU -> Transmembrane transporter binding, and Seven in absentia protein family
V7ALU5_PHAVU, V7CD35_PHAVU, V7CNU1_PHAVU, V7CW09_PHAVU, V7CZJ4_PHAVU -> Mixed, incl. Primary miRNA binding, and Cactus-binding C-terminus of cactin protein
V7ADK4_PHAVU, V7AGZ4_PHAVU, V7AH57_PHAVU, V7B946_PHAVU, V7B989_PHAVU, V7B9B7_PHAVU, V7BC26_PHAVU, V7BL30_PHAVU, V7BW49_PHAVU, V7C5Q2_PHAVU, V7CYA0_PHAVU -> Mostly uncharacterized, incl. Regulation of binding, and Protein phosphatase inhibitor 2 (IPP-2)
V7AH57_PHAVU, V7B946_PHAVU, V7B989_PHAVU, V7BC26_PHAVU, V7BW49_PHAVU -> Mixed, incl. Protein phosphatase inhibitor 2 (IPP-2), and Pat1-like
V7AXP9_PHAVU, V7B4E0_PHAVU, V7C533_PHAVU, V7C9K7_PHAVU, V7CB24_PHAVU, V7CB96_PHAVU, V7CUK8_PHAVU -> Mixed, incl. Inactive poly [ADP-ribose] polymerase RCD1/SRO1-5, and Negative regulation of defense response to bacterium
V7AI90_PHAVU, V7AKI8_PHAVU, V7AM53_PHAVU, V7AS76_PHAVU, V7B341_PHAVU, V7BG98_PHAVU, V7BGB7_PHAVU, V7BI48_PHAVU, V7BIC0_PHAVU, V7BL55_PHAVU, V7BZ75_PHAVU, V7C0V5_PHAVU, V7C6N6_PHAVU, V7CAI8_PHAVU, V7CE04_PHAVU, V7CHH5_PHAVU, V7CHN1_PHAVU, V7CHV2_PHAVU, V7CJD2_PHAVU, V7CWC1_PHAVU, V7CWL3_PHAVU -> Mixed, incl. AT-hook motif nuclear-localized protein, and Protein of unknown function DUF1005
V7AKI8_PHAVU, V7AM53_PHAVU, V7AS76_PHAVU, V7BG98_PHAVU, V7BI48_PHAVU, V7BIC0_PHAVU, V7BZ75_PHAVU, V7C6N6_PHAVU, V7CE04_PHAVU, V7CHH5_PHAVU, V7CHN1_PHAVU, V7CJD2_PHAVU, V7CWC1_PHAVU -> Mixed, incl. Protein of unknown function DUF1005, and Megasporogenesis
V7AKI8_PHAVU, V7AS76_PHAVU, V7BIC0_PHAVU, V7C6N6_PHAVU, V7CJD2_PHAVU -> Mixed, incl. Tetraspanin, conserved site, and Protein of unknown function DUF1005
